Organism: Xanthomonas oryzae pv. oryzae PXO99A, genome GCF_000019585.2 (Gammaproteobacteria); 8 of 9 orthologous groups of one pathway present.

- SecA, Preprotein translocase subunit SecA (COG0653): PXO_RS04885 (WP_012444193.1, 912 aa)
- SecB, Preprotein translocase subunit SecB (COG1952): PXO_RS02715 (WP_011260529.1, 171 aa)
- SecE, Preprotein translocase subunit SecE (COG0690): PXO_RS05740 (WP_027703816.1, 136 aa)
- SecG, Protein translocase subunit SecG (COG1314): PXO_RS16475 (WP_012445534.1, 153 aa)
- SecY, Preprotein translocase subunit SecY (COG0201): PXO_RS05910 (WP_011260020.1, 454 aa)
- Srp, Signal recognition particle GTPase Srp/Ffh (COG0541): PXO_RS18315 (WP_011407905.1, 458 aa)
- FtsY, Signal recognition particle GTPase FtsY (COG0552): PXO_RS15720 (WP_027703321.1, 538 aa)
- YidC, Membrane protein insertase Oxa1/YidC/SpoIIIJ (COG0706): PXO_RS24025 (WP_012446489.1, 574 aa)
Not found in this genome: Oxa1 (COG1422)

Pathway or system: Sec pathway.
